# Predicted complex CAMSAP3-ENTR1-ODAD1
Organism: Homo sapiens
Complex Portal accession: CPX-20175

Components:
1. ENTR1 (Endosome-associated-trafficking regulator 1, UniProt Q96C92)
2. ODAD1 (Outer dynein arm-docking complex subunit 1, UniProt Q96M63)
3. CAMSAP3 (Calmodulin-regulated spectrin-associated protein 3, UniProt Q9P1Y5)

hu.MAP: huMAP3_01789.1
Evidence: machine learning method evidence used in automatic assertion (ECO:0008004)